Threonine and Lysine Metabolism in Methylocystis rosea SV97
Subsystem of EMBL GEMs Methylocystis rosea SV97, a genome-scale metabolic model of Methylocystis rosea SV97. It holds 13 reactions and 13 genes.
The model file names no subsystems; reactions are grouped by the subsystem or pathway that their identifiers have in BiGG, VMH, KEGG or MetaCyc, so a group may be only a fragment of its pathway.

1. Aspartate kinase (ASPK), EC 2.7.2.4
   L-Aspartate + ATP <-> 4-Phospho-L-aspartate + ADP  (cytosol)
   Genes: WP_026222982.1

2. Aspartate-semialdehyde dehydrogenase (ASAD), EC 1.2.1.11
   L-Aspartate 4-semialdehyde + NADP+ + Phosphate <-> 4-Phospho-L-aspartate + H+ + NADPH  (cytosol)
   Genes: WP_026222862.1

3. L-allo-threonine dehydrogenase (ATHRDHr), EC 1.1.1.381
   L-Allo-threonine + NADP+ <-> L-2-Amino-3-oxobutanoate + H+ + NADPH  (cytosol)
   Genes: WP_018408920.1

4. Homoserine dehydrogenase (NADPH) (HSDy), EC 1.1.1.3
   L-Homoserine + NADP+ <-> L-Aspartate 4-semialdehyde + H+ + NADPH  (cytosol)
   Genes: WP_018408204.1

5. Dihydrodipicolinate synthase (DHDPS)
   L-Aspartate 4-semialdehyde + Pyruvate -> 2,3-Dihydrodipicolinate + H+ + 2 H2O  (cytosol)
   Genes: WP_018409714.1

6. Dihydrodipicolinate reductase (NADPH) (DHDPRy), EC 1.3.1.26
   2,3-Dihydrodipicolinate + H+ + NADPH -> NADP+ + 2,3,4,5-Tetrahydrodipicolinate  (cytosol)
   Genes: WP_018408350.1

7. Tetrahydrodipicolinate succinylase (THDPS), EC 2.3.1.117
   H2O + Succinyl-CoA + 2,3,4,5-Tetrahydrodipicolinate -> CoA + N-Succinyl-2-L-amino-6-oxoheptanedioate  (cytosol)
   Genes: WP_018407277.1

8. Succinyldiaminopimelate transaminase (SDPTA), EC 2.6.1.17
   2-Oxoglutarate + N-Succinyl-LL-2,6-diaminoheptanedioate <-> L-Glutamate + N-Succinyl-2-L-amino-6-oxoheptanedioate  (cytosol)
   Genes: WP_018406260.1

9. Homoserine kinase (HSK), EC 2.7.1.39
   ATP + L-Homoserine -> ADP + H+ + O-Phospho-L-homoserine  (cytosol)
   Genes: WP_018408797.1

10. Threonine synthase (THRS), EC 4.2.3.1
   H2O + O-Phospho-L-homoserine -> Phosphate + L-Threonine  (cytosol)
   Genes: WP_026222824.1

11. Succinyl-diaminopimelate desuccinylase (SDPDS), EC 3.5.1.18
   H2O + N-Succinyl-LL-2,6-diaminoheptanedioate -> LL-2,6-Diaminoheptanedioate + Succinate  (cytosol)
   Genes: WP_018407280.1

12. Diaminopimelate epimerase (DAPE), EC 5.1.1.7
   LL-2,6-Diaminoheptanedioate <-> Meso-2,6-Diaminoheptanedioate  (cytosol)
   Genes: WP_018408020.1

13. Diaminopimelate decarboxylase (DAPDC), EC 4.1.1.20
   Meso-2,6-Diaminoheptanedioate + H+ -> CO2 + L-Lysine  (cytosol)
   Genes: WP_018406291.1